MapMan bin: Vesicle trafficking > ER export trafficking > Coat protein II (COPII) coatomer machinery
Species: Coffea canephora
Database: MapMan bin assignment (PLAZA 5.0)
Identifier: 22.1.1
Parent bin: Vesicle trafficking > ER export trafficking
Child terms with annotated genes: Vesicle trafficking > ER export trafficking > Coat protein II (COPII) coatomer machinery > coat protein complex (9); Vesicle trafficking > ER export trafficking > Coat protein II (COPII) coatomer machinery > coat protein recruiting (4)

Vesicle trafficking > ER export trafficking > Coat protein II (COPII) coatomer machinery > coat protein complex (9):
Cc03_g04700, Cc11_g02760, Cc07_g02740, Cc00_g06050, Cc02_g26290, Cc00_g31180, Cc03_g09120, Cc10_g12580, Cc00_g08870

Vesicle trafficking > ER export trafficking > Coat protein II (COPII) coatomer machinery > coat protein recruiting (4):
Cc01_g21340, Cc02_g34850, Cc08_g12380, Cc11_g08530
